1795827.3 (emmamglass/ProbioticsAndWomensHealth): Phenylalanine metabolism
Organism: Eikenella longinqua
8 reactions and 13 genes.
The model file names no subsystems; reactions are grouped by the subsystem or pathway that their identifiers have in BiGG, VMH, KEGG or MetaCyc, so a group may be only a fragment of its pathway.
Identifiers like lagg:B0E33_10030 are KEGG genes, often of other species, which seem to stand in for this genome's matching genes.

reaction | equation | compartment | EC | gene rule | PMID
rxn32389_c: 2-phenylacetamide amidohydrolase | 2-Phenylacetamide + H2O + H+ ⇌ PACT + NH3 | cytosol | 3.5.1.4 | lagg:B0E33_10030 or ecor:SAMEA4412678_1114 or vei:Veis_0353 | -
rxn30045_c: Phenylacetate-Coa Ligase | ATP + CoA + PACT → PPi + AMP + 2 H+ + Phenylacetyl-CoA | cytosol | 6.2.1.30 | hau:Haur_0374 or dov:DSCO28_35770 | -
rxn16681_c: R09840 | Phenylacetyl-CoA + H2O → 2-phenylacetate + CoA + H+ | cytosol | 3.1.2.- | naj:B1756_09055 or kak:Kalk_00680 | -
rxn37816_c: 2,3-Dehydroadipyl-Coa Hydratase | (3S)-3-Hydroxyadipyl-CoA ⇌ 5-Carboxy-2-pentenoyl-CoA + H2O | cytosol | 4.2.1.17 | dex:HWD60_13890 or pstg:E8M01_31325 | -
rxn01610_c: Phenylpropanoate:NAD+ delta2-oxidoreductase | (E)-Cinnamate + NADH + H+ ⇌ Phenylpropanoate + NAD | cytosol | 1.3.1.31 | nth:Nther_1849 | -
rxn38254_c: Phenylalanine Transaminase | L-Glutamate + Phenylpyruvate ⇌ 2-Oxoglutarate + L-Phenylalanine | cytosol | 2.6.1.1, 2.6.1.5, 2.6.1.57 | ecor:SAMEA4412678_1631 | -
rxn33688_c: Caffeoyl-CoA O-methyltransferase | Caffeoyl-CoA + S-Adenosyl-L-methionine ⇌ Feruloyl-CoA + S-Adenosyl-homocysteine + H+ | cytosol | 2.1.1.104 | npu:Npun_R3683 | -
rxn01004_c: Phenylpyruvate keto-enol-isomerase | Phenylpyruvate ⇌ enol-Phenylpyruvate | cytosol | 5.3.2.1 | mmt:Metme_0569 | -